Entner-Doudoroff pathway in Sinorhizobium sojae CCBAU 05684

Class: Carbohydrate metabolism. Proteins placed by automatic annotation (unreviewed entries).

Member: phosphogluconate dehydratase (EC 4.2.1.12). Genes: edd (SJ05684_c02930, A0A249P747)
  6-phospho-D-gluconate = 2-dehydro-3-deoxy-6-phospho-D-gluconate + H2O [RHEA:17277]
